Organism: Eragrostis curvula
Source: MapMan bin assignment (PLAZA 5.0)

Genes assigned to this bin (4):
EJB05_06766, EJB05_06757, EJB05_58014, EJB05_10518

MapMan bin: Protein biosynthesis > translation initiation > Pre-Initiation Complex (PIC) module > eIF2 Met-tRNA binding factor activity > eIF2 Met-tRNA binding factor complex > component eIF2-beta
Identifier: 17.4.1.2.1.2
Parent bin: Protein biosynthesis > translation initiation > Pre-Initiation Complex (PIC) module > eIF2 Met-tRNA binding factor activity > eIF2 Met-tRNA binding factor complex
